Organism: Mus musculus (translated from human by orthology)
Evidence: text mining, prediction, high-throughput screens or automatic expansion of pathway diagrams; not curated as such by hand

Text-mined or predicted regulation:
- Transcription factors without a cited paper, each regulates transcription of [this gene product]: Cebpa, Ctcf, E2f1, Ets1, Fos, Gata3, Mitf, Stat1 [PAZAR, DoRothEA confidence D]; Cebpb, Ep300, Mafk, Tbp [ENCODE-distal]; Jun, Jund, Mef2a, Srf [ENCODE-proximal]; Tgif2 [ReMap, DoRothEA confidence D]

Target: Ccnb1ip1
Identifier: D3Z3K2
Protein name: E3 ubiquitin-protein ligase CCNB1IP1